RNA processing > RNA modification > tRNA methylation > TRM6-TRM61 tRNA adenosine-methyltransferase complex
Elaeis guineensis, MapMan bin assignment (PLAZA 5.0)

Identifier: 16.5.7.1
Parent bin: RNA processing > RNA modification > tRNA methylation
Child terms with annotated genes: RNA processing > RNA modification > tRNA methylation > TRM6-TRM61 tRNA adenosine-methyltransferase complex > component TRM61 (1); RNA processing > RNA modification > tRNA methylation > TRM6-TRM61 tRNA adenosine-methyltransferase complex > component TRM6 (1)

RNA processing > RNA modification > tRNA methylation > TRM6-TRM61 tRNA adenosine-methyltransferase complex > component TRM61 (1):
- p5.00_sc00070_p0054

RNA processing > RNA modification > tRNA methylation > TRM6-TRM61 tRNA adenosine-methyltransferase complex > component TRM6 (1):
p5.00_sc00071_p0029
